Other glycan degradation - Lutibacter profundi
KEGG pathway lut00511
Organism: Lutibacter profundi (Prokaryotes > Bacteria > Bacteroidota > Lutibacter)
Genes are placed on KEGG's reference pathway by orthology. The organism may not use every step.
Class: Metabolism > Glycan biosynthesis and metabolism

Genes
- Lupro_05250: beta-N-acetylhexosaminidase [K12373; EC 3.2.1.52]
- Lupro_10320: hypothetical protein [K12373; EC 3.2.1.52]
- Lupro_01415: glycosylasparaginase [K01444; EC 3.5.1.26]
